Organism: Eucalyptus grandis
Source: MapMan bin assignment (PLAZA 5.0)

Genes assigned to this bin (27):
Eucgr.C00836, Eucgr.C03566, Eucgr.G01784, Eucgr.L03384, LOC104418334, LOC104420583, LOC104433392, LOC104436335, LOC104436336, LOC104436337, LOC104436340, LOC104440233, LOC104440234, LOC104440235, LOC104440238, LOC104442124, LOC104444538, LOC104448889, LOC104449184, LOC104450431, LOC104453447, LOC104453449, LOC104455520, LOC104455523, LOC104455524,
LOC104455857, LOC104455861

MapMan bin: Solute transport > channels > mechanosensitive ion channel (MSL)
Identifier: 24.3.5
Parent bin: Solute transport > channels
